Pyruvate metabolism in Desnuesiella massiliensis mt10
Subsystem of EMBL GEMs Desnuesiella massiliensis mt10, a genome-scale metabolic model of Desnuesiella massiliensis mt10. It holds 7 reactions and 13 genes.
The model file names no subsystems; reactions are grouped by the subsystem or pathway that their identifiers have in BiGG, VMH, KEGG or MetaCyc, so a group may be only a fragment of its pathway.

1. Acetate kinase, EC 2.7.2.15
   Acetate + ATP <=> Acetyl phosphate + ADP  (cytosol)
   Genes: WP_055667852.1

2. Phosphotransacetylase, EC 2.3.1.8
   Acetyl-CoA + Phosphate <=> Acetyl phosphate + CoA  (cytosol)
   Genes: WP_055667853.1 or WP_055668806.1

3. Alcohol dehydrogenase (ethanol), EC 1.1.1.71
   Ethanol + NAD+ <=> Acetaldehyde + H+ + NADH  (cytosol)
   Genes: WP_055667228.1

4. Acetaldehyde dehydrogenase (acetylating), EC 1.2.1.10
   Acetaldehyde + CoA + NAD+ <=> Acetyl-CoA + H+ + NADH  (cytosol)
   Genes: WP_055667228.1 or (WP_055665488.1 and WP_055667488.1)

5. Sodium transport out via ABC system, EC 3.6.3.15, 3.6.3.7
   ATP [cytosol] + H2O [cytosol] + Sodium [cytosol] => ADP [cytosol] + H+ [cytosol] + Phosphate [cytosol] + Sodium [extracellular space]
   Genes: WP_055669238.1 and WP_055669239.1

6. Oxaloacetate decarboxylase, EC 4.1.1.3
   H+ + Oxaloacetate => CO2 + Pyruvate  (cytosol)
   Genes: WP_055665382.1

7. Pyruvate formate lyase, EC 2.3.1.54
   CoA + Pyruvate => Acetyl-CoA + Formate  (cytosol)
   Genes: WP_055667403.1 or (WP_055666283.1 and WP_055666284.1) or (WP_055667403.1 and WP_055667404.1)

Genes: WP_055667228.1, WP_055665488.1, WP_055667488.1, WP_055667852.1, WP_055669238.1, WP_055669239.1, WP_055665382.1, WP_055667403.1, WP_055666283.1, WP_055666284.1, WP_055667404.1, WP_055667853.1, WP_055668806.1